Molybdopterin biosynthesis in Nocardioides zhouii

Class: Cofactor biosynthesis. Proteins placed by automatic annotation (unreviewed entries).

Member: molybdopterin molybdotransferase (EC 2.10.1.1). Genes: EUA94_17025 (A0A4Q2SNK8)
  adenylyl-molybdopterin + molybdate = Mo-molybdopterin + AMP + H(+) [RHEA:35047]
Member: GTP 3',8-cyclase (EC 4.1.99.22). Genes: moaA (EUA94_03695, A0A4Q2T9K2)
  GTP + AH2 + S-adenosyl-L-methionine = (8S)-3',8-cyclo-7,8-dihydroguanosine 5'-triphosphate + 5'-deoxyadenosine + L-methionine + A + H(+) [RHEA:49576]
Member: cyclic pyranopterin monophosphate synthase (EC 4.6.1.17). Genes: moaC (EUA94_17020, A0A4Q2SP38)
  (8S)-3',8-cyclo-7,8-dihydroguanosine 5'-triphosphate = cyclic pyranopterin phosphate + diphosphate [RHEA:49580]
Other members. Genes: EUA94_17015 (A0A4Q2SNV3)
